Organism: Capillibacterium thermochitinicola. Proteins placed by automatic annotation (unreviewed entries).

Member: glycine hydroxymethyltransferase (EC 2.1.2.1). Genes: glyA (G5B42_05740, A0A8J6I2G1)
  (6R)-5,10-methylene-5,6,7,8-tetrahydrofolate + glycine + H2O = (6S)-5,6,7,8-tetrahydrofolate + L-serine [RHEA:15481]
Member: methylenetetrahydrofolate reductase (NADH) (EC 1.5.1.54); methylenetetrahydrofolate reductase [NAD(P)H] (EC 1.5.1.20). Genes: metF (G5B42_10515, A0A8J6I2C7)
  (6S)-5-methyl-5,6,7,8-tetrahydrofolate + NAD(+) = (6R)-5,10-methylene-5,6,7,8-tetrahydrofolate + NADH + H(+) [RHEA:19821]
Member: formate--tetrahydrofolate ligase (EC 6.3.4.3). Genes: fhs (G5B42_04265, A0A8J6I0J6)
  (6S)-5,6,7,8-tetrahydrofolate + formate + ATP = (6R)-10-formyltetrahydrofolate + ADP + phosphate [RHEA:20221]
Member: methylenetetrahydrofolate dehydrogenase (NADP(+)) (EC 1.5.1.5); methenyltetrahydrofolate cyclohydrolase (EC 3.5.4.9). Genes: folD (G5B42_04270, A0A8J6I141)
  (6R)-5,10-methylene-5,6,7,8-tetrahydrofolate + NADP(+) = (6R)-5,10-methenyltetrahydrofolate + NADPH [RHEA:22812]
  (6R)-5,10-methenyltetrahydrofolate + H2O = (6R)-10-formyltetrahydrofolate + H(+) [RHEA:23700]

Pathway: tetrahydrofolate interconversion (one-carbon metabolism) in Capillibacterium thermochitinicola.
